UDP-alpha-D-xylose biosynthesis in Neomesorhizobium albiziae

Class: Nucleotide-sugar biosynthesis. Proteins placed by automatic annotation (unreviewed entries).

Other members. Genes: SAMN04488498_11682 (A0A1I4D8U2)
